Organism: Flexivirga oryzae. Proteins placed by automatic annotation (unreviewed entries).

Sub-pathway: glycine from L-serine
Step 1 of 1: glycine hydroxymethyltransferase (EC 2.1.2.1). Genes: glyA (FHU39_000242, A0A839MXY2), glyA (FHU39_003198, A0A839N607)
  (6R)-5,10-methylene-5,6,7,8-tetrahydrofolate + glycine + H2O = (6S)-5,6,7,8-tetrahydrofolate + L-serine [RHEA:15481]

Pathway: glycine biosynthesis (amino-acid biosynthesis) in Flexivirga oryzae.
